Pathway: Valine, leucine and isoleucine degradation - Stereum hirsutum
KEGG pathway shs00280
Organism: Stereum hirsutum (Eukaryotes > Fungi > Basidiomycetes > Agaricomycetes)
Derived from the reference map by orthology, which does not show that the pathway is active here.
Class: Metabolism > Amino acid metabolism

Leucine degradation, leucine => acetoacetate + acetyl-CoA (module M00036, complete in this genome)
Step 1: L-Leucine <=> 4-Methyl-2-oxopentanoate. L-Leucine + 2-Oxoglutarate <=> 4-Methyl-2-oxopentanoate + L-Glutamate (R01090, EC 2.6.1.42). Catalysed by branched-chain amino acid aminotransferase: STEHIDRAFT_164314, STEHIDRAFT_83464.
Step 2: 4-Methyl-2-oxopentanoate + Enzyme N6-(lipoyl)lysine => [Dihydrolipoyllysine-residue (2-methylpropanoyl)transferase] S-(3-methylbutanoyl)dihydrolipoyllysine. 4-Methyl-2-oxopentanoate + Thiamin diphosphate <=> 3-Methyl-1-hydroxybutyl-ThPP + CO2 (R07601, EC 1.2.4.4). Catalysed by 2-oxoisovalerate dehydrogenase E1 component subunit alpha: STEHIDRAFT_169093; 2-oxoisovalerate dehydrogenase E1 component subunit beta: STEHIDRAFT_52448. Then: 3-Methyl-1-hydroxybutyl-ThPP + Enzyme N6-(lipoyl)lysine <=> [Dihydrolipoyllysine-residue (2-methylpropanoyl)transferase] S-(3-methylbutanoyl)dihydrolipoyllysine + Thiamin diphosphate (R07602, EC 1.2.4.4). Catalysed by 2-oxoisovalerate dehydrogenase E1 component subunit alpha: STEHIDRAFT_169093; 2-oxoisovalerate dehydrogenase E1 component subunit beta: STEHIDRAFT_52448.
Step 3: [Dihydrolipoyllysine-residue (2-methylpropanoyl)transferase] S-(3-methylbutanoyl)dihydrolipoyllysine => 3-Methylbutanoyl-CoA + Enzyme N6-(dihydrolipoyl)lysine. 3-Methylbutanoyl-CoA + Enzyme N6-(dihydrolipoyl)lysine <=> CoA + [Dihydrolipoyllysine-residue (2-methylpropanoyl)transferase] S-(3-methylbutanoyl)dihydrolipoyllysine (R04097, EC 2.3.1.168). Catalysed by 2-oxoisovalerate dehydrogenase E2 component (dihydrolipoyl transacylase): STEHIDRAFT_70267.
Step 4: Enzyme N6-(dihydrolipoyl)lysine => Enzyme N6-(lipoyl)lysine. Enzyme N6-(dihydrolipoyl)lysine + NAD+ <=> Enzyme N6-(lipoyl)lysine + NADH + H+ (R07618, EC 1.8.1.4). Catalysed by dihydrolipoyl dehydrogenase: STEHIDRAFT_87609.
Step 5: From the product of step 3: 3-Methylbutanoyl-CoA => 3-Methylcrotonyl-CoA. 3-Methylbutanoyl-CoA + FAD <=> 3-Methylcrotonyl-CoA + FADH2 (R04095, EC 1.3.8.4, 1.3.8.7). Catalysed by acyl-CoA dehydrogenase: STEHIDRAFT_77113; isovaleryl-CoA dehydrogenase: STEHIDRAFT_92269.
Step 6: 3-Methylcrotonyl-CoA => 3-Methylglutaconyl-CoA. ATP + 3-Methylcrotonyl-CoA + HCO3- <=> ADP + Orthophosphate + 3-Methylglutaconyl-CoA (R04138, EC 6.4.1.4). Catalysed by 3-methylcrotonyl-CoA carboxylase alpha subunit: STEHIDRAFT_83294; 3-methylcrotonyl-CoA carboxylase beta subunit: STEHIDRAFT_118716.
Step 7: 3-Methylglutaconyl-CoA <=> (S)-3-Hydroxy-3-methylglutaryl-CoA. (S)-3-Hydroxy-3-methylglutaryl-CoA <=> 3-Methylglutaconyl-CoA + H2O (R02085, EC 4.2.1.18). Catalysed by methylglutaconyl-CoA hydratase: STEHIDRAFT_76830, STEHIDRAFT_93579.
Step 8: (S)-3-Hydroxy-3-methylglutaryl-CoA => Acetoacetate. (S)-3-Hydroxy-3-methylglutaryl-CoA <=> Acetyl-CoA + Acetoacetate (R01360, EC 4.1.3.4). Catalysed by hydroxymethylglutaryl-CoA lyase: STEHIDRAFT_121185.

Further reactions
- 3-Methyl-2-oxobutanoic acid + Thiamin diphosphate => 2-Methyl-1-hydroxypropyl-ThPP. 3-Methyl-2-oxobutanoic acid + Thiamin diphosphate <=> 2-Methyl-1-hydroxypropyl-ThPP + CO2 (R07599, EC 1.2.4.4). Catalysed by 2-oxoisovalerate dehydrogenase E1 component subunit alpha: STEHIDRAFT_169093; 2-oxoisovalerate dehydrogenase E1 component subunit beta: STEHIDRAFT_52448.
- 2-Methyl-1-hydroxypropyl-ThPP + Enzyme N6-(lipoyl)lysine <=> [Dihydrolipoyllysine-residue (2-methylpropanoyl)transferase] S-(2-methylpropanoyl)dihydrolipoyllysine + Thiamin diphosphate (R07600, EC 1.2.4.4). Catalysed by 2-oxoisovalerate dehydrogenase E1 component subunit alpha: STEHIDRAFT_169093; 2-oxoisovalerate dehydrogenase E1 component subunit beta: STEHIDRAFT_52448.
- (S)-3-Methyl-2-oxopentanoic acid + Thiamin diphosphate => 2-Methyl-1-hydroxybutyl-ThPP. (S)-3-Methyl-2-oxopentanoic acid + Thiamin diphosphate <=> 2-Methyl-1-hydroxybutyl-ThPP + CO2 (R07603, EC 1.2.4.4). Catalysed by 2-oxoisovalerate dehydrogenase E1 component subunit alpha: STEHIDRAFT_169093; 2-oxoisovalerate dehydrogenase E1 component subunit beta: STEHIDRAFT_52448.
- Enzyme N6-(lipoyl)lysine + 2-Methyl-1-hydroxybutyl-ThPP => [Dihydrolipoyllysine-residue (2-methylpropanoyl)transferase] S-(2-methylbutanoyl)dihydrolipoyllysine + Thiamin diphosphate. 2-Methyl-1-hydroxybutyl-ThPP + Enzyme N6-(lipoyl)lysine <=> [Dihydrolipoyllysine-residue (2-methylpropanoyl)transferase] S-(2-methylbutanoyl)dihydrolipoyllysine + Thiamin diphosphate (R07604, EC 1.2.4.4). Catalysed by 2-oxoisovalerate dehydrogenase E1 component subunit alpha: STEHIDRAFT_169093; 2-oxoisovalerate dehydrogenase E1 component subunit beta: STEHIDRAFT_52448.
- [Dihydrolipoyllysine-residue (2-methylpropanoyl)transferase] S-(2-methylbutanoyl)dihydrolipoyllysine => (S)-2-Methylbutanoyl-CoA + Enzyme N6-(dihydrolipoyl)lysine. (S)-2-Methylbutanoyl-CoA + Enzyme N6-(dihydrolipoyl)lysine <=> CoA + [Dihydrolipoyllysine-residue (2-methylpropanoyl)transferase] S-(2-methylbutanoyl)dihydrolipoyllysine (R03174, EC 2.3.1.168). Catalysed by 2-oxoisovalerate dehydrogenase E2 component (dihydrolipoyl transacylase): STEHIDRAFT_70267.
- (S)-2-Methylbutanoyl-CoA => 2-Methylbut-2-enoyl-CoA. (S)-2-Methylbutanoyl-CoA + Acceptor <=> 2-Methylbut-2-enoyl-CoA + Reduced acceptor (R03172, EC 1.3.8.5, 1.3.8.7). Catalysed by acyl-CoA dehydrogenase: STEHIDRAFT_77113; short-chain 2-methylacyl-CoA dehydrogenase: STEHIDRAFT_158089.
- 2-Methylbut-2-enoyl-CoA => (2S,3S)-3-Hydroxy-2-methylbutanoyl-CoA. (2S,3S)-3-Hydroxy-2-methylbutanoyl-CoA <=> 2-Methylbut-2-enoyl-CoA + H2O (R04204, EC 4.2.1.17). Catalysed by enoyl-CoA hydratase: STEHIDRAFT_135564.
- 2-Methylacetoacetyl-CoA => Propanoyl-CoA + Acetyl-CoA. Propanoyl-CoA + Acetyl-CoA <=> CoA + 2-Methylacetoacetyl-CoA (R00927, EC 2.3.1.16). Catalysed by acetyl-CoA acyltransferase 1: STEHIDRAFT_127263, STEHIDRAFT_71450, STEHIDRAFT_97016.
- Acetyl-CoA <=> Acetoacetyl-CoA. 2 Acetyl-CoA <=> CoA + Acetoacetyl-CoA (R00238, EC 2.3.1.16, 2.3.1.9). Catalysed by acetyl-CoA C-acetyltransferase: STEHIDRAFT_120469; acetyl-CoA acyltransferase 1: STEHIDRAFT_127263, STEHIDRAFT_71450, STEHIDRAFT_97016.
- Acetyl-CoA + Acetoacetyl-CoA => (S)-3-Hydroxy-3-methylglutaryl-CoA. (S)-3-Hydroxy-3-methylglutaryl-CoA + CoA <=> Acetyl-CoA + H2O + Acetoacetyl-CoA (R01978, EC 2.3.3.10). Catalysed by hydroxymethylglutaryl-CoA synthase: STEHIDRAFT_119554, STEHIDRAFT_166728, STEHIDRAFT_168705, STEHIDRAFT_53380.
- [Dihydrolipoyllysine-residue (2-methylpropanoyl)transferase] S-(2-methylpropanoyl)dihydrolipoyllysine => 2-Methylpropanoyl-CoA + Enzyme N6-(dihydrolipoyl)lysine. 2-Methylpropanoyl-CoA + Enzyme N6-(dihydrolipoyl)lysine <=> CoA + [Dihydrolipoyllysine-residue (2-methylpropanoyl)transferase] S-(2-methylpropanoyl)dihydrolipoyllysine (R02662, EC 2.3.1.168). Catalysed by 2-oxoisovalerate dehydrogenase E2 component (dihydrolipoyl transacylase): STEHIDRAFT_70267.
- 2-Methylpropanoyl-CoA => 2-Methylprop-2-enoyl-CoA. 2-Methylpropanoyl-CoA + Acceptor <=> 2-Methylprop-2-enoyl-CoA + Reduced acceptor (R02661, EC 1.3.8.5, 1.3.8.7). Catalysed by acyl-CoA dehydrogenase: STEHIDRAFT_77113; short-chain 2-methylacyl-CoA dehydrogenase: STEHIDRAFT_158089.
- 2-Methylprop-2-enoyl-CoA => (S)-3-Hydroxyisobutyryl-CoA. 2-Methylprop-2-enoyl-CoA + H2O <=> (S)-3-Hydroxyisobutyryl-CoA (R04224, EC 4.2.1.17). Catalysed by enoyl-CoA hydratase: STEHIDRAFT_135564.
- (S)-3-Hydroxyisobutyryl-CoA => (S)-3-Hydroxyisobutyrate. (S)-3-Hydroxyisobutyryl-CoA + H2O <=> CoA + (S)-3-Hydroxyisobutyrate (R05064, EC 3.1.2.4). Catalysed by 3-hydroxyisobutyryl-CoA hydrolase: STEHIDRAFT_118881.
- (S)-3-Hydroxyisobutyrate <=> (S)-Methylmalonate semialdehyde. (S)-3-Hydroxyisobutyrate + NAD+ <=> (S)-Methylmalonate semialdehyde + NADH + H+ (R05066, EC 1.1.1.31). Catalysed by 3-hydroxyisobutyrate dehydrogenase: STEHIDRAFT_119257; 3-hydroxyisobutyrate/3-hydroxypropionate dehydrogenase: STEHIDRAFT_59594.
- (S)-Methylmalonate semialdehyde => Methylmalonate. (S)-Methylmalonate semialdehyde + NAD+ + H2O <=> Methylmalonate + NADH + H+ (R03869, EC 1.2.1.3). Catalysed by aldehyde dehydrogenase (NAD+): STEHIDRAFT_103192, STEHIDRAFT_119720, STEHIDRAFT_123352, STEHIDRAFT_133507, STEHIDRAFT_143336, STEHIDRAFT_151090, STEHIDRAFT_164213, STEHIDRAFT_171478, STEHIDRAFT_88388, STEHIDRAFT_95865; aldehyde dehydrogenase family 7 member A1: STEHIDRAFT_120958.
- 3-Methylcrotonyl-CoA <=> 3-Hydroxyisovaleryl-CoA. 3-Hydroxyisovaleryl-CoA <=> 3-Methylcrotonyl-CoA + H2O (R04137, EC 4.2.1.17). Catalysed by enoyl-CoA hydratase: STEHIDRAFT_135564.
- Acetoacetate <=> Acetoacetyl-CoA. Succinyl-CoA + Acetoacetate <=> Succinate + Acetoacetyl-CoA (R00410, EC 2.8.3.5). Catalysed by 3-oxoacid CoA-transferase: STEHIDRAFT_51031, STEHIDRAFT_92858.
- Acetoacetate => Acetoacetyl-CoA. ATP + Acetoacetate + CoA <=> AMP + Diphosphate + Acetoacetyl-CoA (R01357, EC 6.2.1.16). Catalysed by acetoacetyl-CoA synthetase: STEHIDRAFT_127729, STEHIDRAFT_172275.
- L-Valine <=> 3-Methyl-2-oxobutanoic acid. L-Valine + 2-Oxoglutarate <=> 3-Methyl-2-oxobutanoic acid + L-Glutamate (R01214, EC 2.6.1.42). Catalysed by branched-chain amino acid aminotransferase: STEHIDRAFT_164314, STEHIDRAFT_83464.
- 2-Methyl-3-oxopropanoate => Propanoyl-CoA. 2-Methyl-3-oxopropanoate + CoA + NAD+ <=> Propanoyl-CoA + CO2 + NADH + H+ (R00922, EC 1.2.1.27). Catalysed by malonate-semialdehyde dehydrogenase (acetylating) / methylmalonate-semialdehyde dehydrogenase: STEHIDRAFT_117229.
- L-Isoleucine <=> (S)-3-Methyl-2-oxopentanoic acid. L-Isoleucine + 2-Oxoglutarate <=> (S)-3-Methyl-2-oxopentanoic acid + L-Glutamate (R02199, EC 2.6.1.42). Catalysed by branched-chain amino acid aminotransferase: STEHIDRAFT_164314, STEHIDRAFT_83464.

Modules complete in this genome
- Leucine degradation, leucine => acetoacetate + acetyl-CoA (M00036)
